A KEGG organism pathway
Organism: Abrus precatorius (Indian licorice) (Eukaryotes > Plants > Eudicots > Pea family)
Derived from the reference map by orthology, which does not show that the pathway is active here.

Reaction sequence 1:
1) D-Fructose 6-phosphate => D-Glucosamine 6-phosphate. L-Glutamine + D-Fructose 6-phosphate <=> L-Glutamate + D-Glucosamine 6-phosphate (R00768, EC 2.6.1.16). Catalysed by glutamine---fructose-6-phosphate transaminase (isomerizing): 113860661.
2) D-Glucosamine 6-phosphate => N-Acetyl-D-glucosamine 6-phosphate. Acetyl-CoA + D-Glucosamine 6-phosphate <=> CoA + N-Acetyl-D-glucosamine 6-phosphate (R02058, EC 2.3.1.4). Catalysed by glucosamine-phosphate N-acetyltransferase: 113860938.
3) N-Acetyl-D-glucosamine 6-phosphate <=> N-Acetyl-alpha-D-glucosamine 1-phosphate (R08193, EC 5.4.2.3). Catalysed by phosphoacetylglucosamine mutase: 113868902.
4) N-Acetyl-alpha-D-glucosamine 1-phosphate => UDP-N-acetyl-alpha-D-glucosamine. UTP + N-Acetyl-alpha-D-glucosamine 1-phosphate <=> Diphosphate + UDP-N-acetyl-alpha-D-glucosamine (R00416, EC 2.7.7.23). Catalysed by UDP-N-acetylglucosamine/UDP-N-acetylgalactosamine diphosphorylase: 113857668.

Reaction sequence 2:
1) alpha-D-Glucose => alpha-D-Glucose 6-phosphate. ATP + alpha-D-Glucose <=> ADP + alpha-D-Glucose 6-phosphate (R01786, EC 2.7.1.1). Catalysed by hexokinase: 113847361, 113849722, 113854835, 113858108, 113867192, 113869561, 113869588.
2) alpha-D-Glucose 6-phosphate <=> D-Glucose 1-phosphate. D-Glucose 1-phosphate <=> alpha-D-Glucose 6-phosphate (R00959, EC 5.4.2.2). Catalysed by phosphoglucomutase: 113853636, 113871030.
3) D-Glucose 1-phosphate <=> UDP-glucose. UTP + D-Glucose 1-phosphate <=> Diphosphate + UDP-glucose (R00289, EC 2.7.7.64, 2.7.7.9). Catalysed by UTP--glucose-1-phosphate uridylyltransferase: 113845858, 113849493, 113864693; UDP-sugar pyrophosphorylase: 113869536.

Reaction sequence 3:
1) UDP-glucose => UDP-glucuronate. UDP-glucose + H2O + 2 NAD+ <=> UDP-glucuronate + 2 NADH + 2 H+ (R00286, EC 1.1.1.22). Catalysed by UDPglucose 6-dehydrogenase: 113846650, 113858243, 113862721, 113867089, 113868600.
2) UDP-glucuronate => UDP-D-xylose. UDP-glucuronate <=> UDP-D-xylose + CO2 (R01384, EC 4.1.1.35). Catalysed by UDP-glucuronate decarboxylase: 113846451, 113854799, 113858563, 113858564, 113861341, 113870812, 113870947; UDP-apiose/xylose synthase: 113853542, 113857603, 113857627.
3) UDP-D-xylose <=> UDP-L-arabinose. UDP-L-arabinose <=> UDP-D-xylose (R01473, EC 5.1.3.5). Catalysed by UDP-arabinose 4-epimerase: 113853266, 113857931.

Reaction sequence 4:
1) D-Mannose => D-Mannose 6-phosphate. ATP + D-Mannose <=> ADP + D-Mannose 6-phosphate (R01326, EC 2.7.1.1). Catalysed by hexokinase: 113847361, 113849722, 113854835, 113858108, 113867192, 113869561, 113869588.
2) D-Mannose 6-phosphate <=> D-Mannose 1-phosphate (R01818, EC 5.4.2.8). Catalysed by phosphomannomutase: 113862023.
3) D-Mannose 1-phosphate <=> GDP-mannose. GTP + D-Mannose 1-phosphate <=> Diphosphate + GDP-mannose (R00885, EC 2.7.7.13). Catalysed by mannose-1-phosphate guanylyltransferase: 113846881, 113846993, 113849098, 113867309.

Reaction sequence 5:
1) L-Arabinose => beta-L-Arabinose 1-phosphate. ATP + L-Arabinose <=> ADP + beta-L-Arabinose 1-phosphate (R01754, EC 2.7.1.46). Catalysed by L-arabinokinase: 113848529.
2) beta-L-Arabinose 1-phosphate <=> UDP-L-arabinose. UTP + beta-L-Arabinose 1-phosphate <=> Diphosphate + UDP-L-arabinose (R03077, EC 2.7.7.64). Catalysed by UDP-sugar pyrophosphorylase: 113869536.

Reaction sequence 6:
1) myo-Inositol => D-Glucuronate. myo-Inositol + Oxygen <=> D-Glucuronate + H2O (R01184, EC 1.13.99.1). Catalysed by inositol oxygenase: 113849014, 113854167, 113855772.
2) D-Glucuronate => D-Glucuronate 1-phosphate. ATP + D-Glucuronate <=> ADP + D-Glucuronate 1-phosphate (R01476, EC 2.7.1.43). Catalysed by glucuronokinase: 113866512.
3) D-Glucuronate 1-phosphate <=> UDP-glucuronate. UTP + D-Glucuronate 1-phosphate <=> Diphosphate + UDP-glucuronate (R01381, EC 2.7.7.64). Catalysed by UDP-sugar pyrophosphorylase: 113869536.

Reaction sequence 7:
1) L-Fucose => L-Fucose 1-phosphate. ATP + L-Fucose <=> ADP + L-Fucose 1-phosphate (R03161, EC 2.7.1.52). Catalysed by fucokinase / fucose-1-phosphate guanylyltransferase: 113861369.
2) L-Fucose 1-phosphate <=> GDP-L-fucose. GTP + L-Fucose 1-phosphate <=> Diphosphate + GDP-L-fucose (R01951, EC 2.7.7.30). Catalysed by fucokinase / fucose-1-phosphate guanylyltransferase: 113861369.

Further reactions:
  N-Acetyl-alpha-D-galactosamine 1-phosphate <=> UDP-N-acetyl-D-galactosamine. UTP + N-Acetyl-alpha-D-galactosamine 1-phosphate <=> Diphosphate + UDP-N-acetyl-D-galactosamine (R10183, EC 2.7.7.83). Catalysed by UDP-N-acetylglucosamine/UDP-N-acetylgalactosamine diphosphorylase: 113857668.
  N-Acetyl-D-glucosamine => N-Acetyl-D-glucosamine 6-phosphate. ATP + N-Acetyl-D-glucosamine <=> ADP + N-Acetyl-D-glucosamine 6-phosphate (R01201, EC 2.7.1.59). Catalysed by N-acetylglucosamine kinase: 113847147.
  D-Fructose 6-phosphate <=> D-Mannose 6-phosphate. D-Mannose 6-phosphate <=> D-Fructose 6-phosphate (R00772, EC 5.3.1.8). Catalysed by mannose-6-phosphate isomerase: 113863700, 113866533.
  alpha-D-Galactose 1-phosphate <=> UDP-alpha-D-galactose. UDP-glucose + alpha-D-Galactose 1-phosphate <=> D-Glucose 1-phosphate + UDP-alpha-D-galactose (R00955, EC 2.7.7.12). Catalysed by UDPglucose--hexose-1-phosphate uridylyltransferase: 113867795.
  UDP-glucuronate <=> UDP-D-galacturonate (R01385, EC 5.1.3.6). Catalysed by UDP-glucuronate 4-epimerase: 113846282, 113849052, 113849118, 113849752, 113864932, 113869128.
  UDP-glucose <=> UDP-alpha-D-galactose (R00291, EC 5.1.3.2). Catalysed by UDP-glucose 4-epimerase: 113847206, 113854182, 113854930, 113868581.
  Chitin => N-Acetyl-D-glucosamine. Chitin + H2O <=> N-Acetyl-D-glucosamine + Chitin (R01206, EC 3.2.1.14). Catalysed by chitinase: 113847772, 113847831, 113848923, 113850167, 113850228, 113855138, 113855389, 113856017, 113862070, 113863644, 113864998, 113865155, 113867752, 113868589, 113872700, 113874767; basic endochitinase B: 113857792, 113866012, 113868816, 113869038.
  D-Glucosamine => D-Glucosamine 6-phosphate. ATP + D-Glucosamine <=> ADP + D-Glucosamine 6-phosphate (R01961, EC 2.7.1.1). Catalysed by hexokinase: 113847361, 113849722, 113854835, 113858108, 113867192, 113869561, 113869588.
  Chitin => Chitobiose. Chitin + H2O <=> Chitobiose + Chitin (R02334, EC 3.2.1.14). Catalysed by chitinase: 113847772, 113847831, 113848923, 113850167, 113850228, 113855138, 113855389, 113856017, 113862070, 113863644, 113864998, 113865155, 113867752, 113868589, 113872700, 113874767; basic endochitinase B: 113857792, 113866012, 113868816, 113869038.
  Chitobiose => N-Acetyl-D-glucosamine. Chitobiose + H2O <=> 2 N-Acetyl-D-glucosamine (R00022, EC 3.2.1.52). Catalysed by hexosaminidase: 113854558, 113856167, 113861412, 113872928.
  alpha-D-Glucose 6-phosphate <=> beta-D-Fructose 6-phosphate (R02740, EC 5.3.1.9). Catalysed by glucose-6-phosphate isomerase: 113846461, 113864656, 113867152.
  alpha-D-Glucose 6-phosphate <=> D-Fructose 6-phosphate (R13199, EC 5.3.1.9). Catalysed by glucose-6-phosphate isomerase: 113846461, 113864656, 113867152.
  D-Glucose 1-phosphate <=> ADP-glucose. ATP + D-Glucose 1-phosphate <=> Diphosphate + ADP-glucose (R00948, EC 2.7.7.27). Catalysed by glucose-1-phosphate adenylyltransferase: 113847635, 113852735, 113861058, 113864347, 113866030, 113866372, 113874160, 113874898.
  UDP-glucose => UDP-6-sulfoquinovose. UDP-glucose + Sulfite <=> UDP-6-sulfoquinovose + H2O (R05775, EC 3.13.1.1). Catalysed by UDP-sulfoquinovose synthase: 113861622.
  UDP-glucuronate => UDP-apiose. UDP-glucuronate <=> UDP-apiose + CO2 (R01386). Catalysed by UDP-apiose/xylose synthase: 113853542, 113857603, 113857627.
  UDP-D-xylose => 1,4-beta-D-Xylan. UDP-D-xylose + 1,4-beta-D-Xylan <=> UDP + 1,4-beta-D-Xylan (R03928, EC 2.4.2.24). Catalysed by 1,4-beta-D-xylan synthase: 113861417.
  1,4-beta-D-Xylan => D-Xylose. D-Xylose + 1,4-beta-D-Xylan <=> 1,4-beta-D-Xylan + H2O (R01433, EC 3.2.1.37). Catalysed by xylan 1,4-beta-xylosidase: 113857623, 113872501, 113874820.
  UDP-L-arabinose <=> UDP-L-arabinofuranose (R09009, EC 5.4.99.30). Catalysed by reversibly glycosylated polypeptide / UDP-arabinopyranose mutase: 113851951, 113861817, 113861848, 113867335, 113868809.
  Arabinan => L-Arabinose. Arabinan + H2O <=> Arabinan + L-Arabinose (R01762, EC 3.2.1.55). Catalysed by alpha-L-arabinofuranosidase: 113859480, 113862201, 113862216, 113862217, 113863825.
  GDP-mannose <=> GDP-L-galactose (R00889, EC 5.1.3.18). Catalysed by GDP-D-mannose 3', 5'-epimerase: 113861202, 113871018.
  GDP-mannose <=> GDP-L-gulose (R07672, EC 5.1.3.18). Catalysed by GDP-D-mannose 3', 5'-epimerase: 113861202, 113871018.
  alpha-D-Galactose 1-phosphate <=> UDP-alpha-D-galactose. UTP + alpha-D-Galactose 1-phosphate <=> Diphosphate + UDP-alpha-D-galactose (R00502, EC 2.7.7.64). Catalysed by UDP-sugar pyrophosphorylase: 113869536.
  UDP-D-galacturonate => Pectin. n UDP-D-galacturonate <=> n UDP + Pectin (R05191, EC 2.4.1.43). Catalysed by alpha-1,4-galacturonosyltransferase: 113846025, 113846866, 113849859, 113849922, 113857517, 113857518, 113861344, 113862711, 113866007, 113866832, 113867199, 113872931, 113873765, 113874909.
  D-Fructose => D-Fructose 6-phosphate. ATP + D-Fructose <=> ADP + D-Fructose 6-phosphate (R00760, EC 2.7.1.1, 2.7.1.4). Catalysed by hexokinase: 113847361, 113849722, 113854835, 113858108, 113867192, 113869561, 113869588; fructokinase: 113845880, 113852304, 113856587, 113864773, 113867531, 113871329, 113873291.
  alpha-D-Xylose 1-phosphate <=> UDP-D-xylose. UTP + alpha-D-Xylose 1-phosphate <=> Diphosphate + UDP-D-xylose (R01471, EC 2.7.7.64). Catalysed by UDP-sugar pyrophosphorylase: 113869536.
  N-Acetyl-D-galactosamine => N-Acetyl-alpha-D-galactosamine 1-phosphate. N-Acetyl-D-galactosamine + ATP <=> N-Acetyl-alpha-D-galactosamine 1-phosphate + ADP (R08967, EC 2.7.1.157). Catalysed by N-acetylgalactosamine kinase: 113846676, 113852764, 113861828.

The pathway described above: Amino sugar and nucleotide sugar metabolism - Abrus precatorius (Indian licorice)
KEGG pathway aprc00520
Class: Metabolism > Glycan biosynthesis and metabolism

Modules complete in this genome:
  UDP-Glc biosynthesis, Glc => UDP-Glc (M00549)
  UDP-GlcNAc biosynthesis, eukaryotes, Fru-6P => UDP-GlcNAc (M00892)
  UDP-L-Ara biosynthesis, L-Ala => UDP-L-Ala (M00998)
  UDP-Xyl/L-Ara biosynthesis, UDP-Glc => UDP-Xyl => UDP-L-Ala (M00997)
  UDP-GlcA/GalA biosynthesis, UDP-Glc => UDP-GlcA => UDP-GalA (M00999)
  UDP-GlcA biosynthesis, myo-inositol => GlcA => UDP-GlcA (M00994)
  UDP-GlcNAc biosynthesis, GlcNAc => UDP-GlcNAc (M01003)
  GDP-Man biosynthesis, Man => GDP-Man (M01015)
  GDP-L-Fuc biosynthesis, L-Fuc => GDP-L-Fuc (M01001)
  GDP-Man biosynthesis, Fru-6P => GDP-Man (M01000)
